One subsystem of EMBL GEMs Sphingorhabdus flavimaris SMR4y, a genome-scale metabolic model of Sphingorhabdus flavimaris SMR4y: 3 reactions and 6 genes.
The model file names no subsystems; reactions are grouped by the subsystem or pathway that their identifiers have in BiGG, VMH, KEGG or MetaCyc, so a group may be only a fragment of its pathway.

- Crotonoyl-CoA + H+ + NADH => Butanoyl-CoA + NAD+ in the cytosol. Acyl-CoA dehydrogenase (butanoyl-CoA) (EC 1.3.99.2), encoded by WP_089131829.1 or WP_089133486.1 or WP_089134606.1.
- H+ + Trans-Hex-2-enoyl-CoA + NADH => Hexanoyl-CoA (n-C6:0CoA) + NAD+ in the cytosol. Acyl-CoA dehydrogenase (hexanoyl-CoA) (EC 1.3.1.44), encoded by WP_089131829.1 or WP_089133486.1.
- ATP + CoA + Tetradecanoate (n-C14:0) => AMP + Diphosphate + Tetradecanoyl-CoA (n-C14:0CoA) in the cytosol. Fatty acid  CoA ligase  tetradecanoate, encoded by WP_089131811.1 or WP_089133025.1 or WP_089134623.1.

Subsystem: Fatty Acid Degradation